Organism: Mus musculus

Inferred computationally, by protein orthology, from the curated human pathway; names of forms and residue numbers follow that pathway's proteins.

Steps, following the curated links (steps without a link are placed after those that make their inputs):

Step 1. Activation of MT-MMPs by FURIN
Equation: proMT-MMPs → MT-MMPs
Location: Golgi lumen
Catalysed by: FURIN [Golgi membrane], serine-type endopeptidase activity (EC 3.4.21.-)
Where:
  proMT-MMPs = any of MMP14(21-582) (Mmp14), MMP16(32-607) (Mmp16), MMP15(42-669) (Mmp15), MMP17(36-?) (Mmp17), MMP24(53-645) (Mmp24), MMP25(22-?) (Mmp25)
  MT-MMPs = any of MMP14, MMP16, MMP15, MMP17(126-?) (Mmp17), MMP24(156-?) (Mmp24), MMP25
PMID: 10888676, 10567400, 22367194, 8804434, 16103082, 8621565, 11830519
Leads to: step 2

Step 2. MMP14 (MT1-MMP) binds TIMP2
Equation: TIMP2 [extracellular region] + Mmp14 [plasma membrane] → MMP14:TIMP2 [plasma membrane]
Where:
  MMP14:TIMP2 = complex of TIMP2, Mmp14
PMID: 10991943, 9733724, 10947989, 9422744, 7890645
Leads to: step 3

Step 3. MMP14:TIMP2 binds proMMP2
Equation: MMP14:TIMP2 [plasma membrane] + MMP2(30-660) (Mmp2) [extracellular region] → MMP14:TIMP2:proMMP2 [plasma membrane]
Where:
  MMP14:TIMP2:proMMP2 = complex of MMP14:TIMP2, MMP2(30-660) (Mmp2)
PMID: 18974156, 11325829, 10947989, 9685420, 12374789, 9422744, 9933646, 9182583, 9632662
Leads to: step 4

Step 4. Initial activation of proMMP2 by MMP14
Equation: MMP14:TIMP2:proMMP2 [plasma membrane] → MMP2(30-66) (Mmp2) [extracellular region] + MMP14:TIMP2:MMP2 intermediate form [plasma membrane]
Catalysed by: MMP14 (16) [plasma membrane], serine-type endopeptidase activity (EC 3.4.21.-)
Inhibitors (-): SPOCK3 [extracellular region]
Where:
  MMP14:TIMP2:MMP2 intermediate form = complex of MMP14:TIMP2, MMP2(67-660) (Mmp2)
  MMP14 (16) = any of Mmp14, MMP16
PMID: 12145314, 18974156, 8015608, 8314771, 9685420, 9119036, 11584019, 8530478, 9422744, 7559440, 2174435, 9632662
Leads to: step 5

Step 5. Autocatalytic activation of bound proMMP2
Equation: MMP14:TIMP2:MMP2 intermediate form [plasma membrane] → MMP14:TIMP:MMP2 [plasma membrane] + MMP2(67-109) (Mmp2) [extracellular region]
Catalysed by: MMP14:TIMP2:MMP2 intermediate form [plasma membrane], serine-type endopeptidase activity (active unit: MMP2(67-660) (Mmp2)) (EC 3.4.21.-)
Where:
  MMP14:TIMP:MMP2 = complex of MMP14:TIMP2, MMP2(110-660) (Mmp2)
PMID: 2269296, 7981201, 8314771, 8530478, 8804571

Step 6. MT-MMPs are sorted to the plasma membrane
Equation: MT-MMPs [Golgi lumen] → MT-MMPs [plasma membrane]
PMID: 8804434, 11773076, 10036228, 8621565, 11830519

Step 7. Initial activation of proMMP1
Equation: MMP1(20-469) (Mmp1b) → MMP1(20-53) (Mmp1b) + MMP1(54-469) (Mmp1b)
Location: extracellular region
Catalysed by: proMMP1 initial activators, serine-type endopeptidase activity (EC 3.4.21.-)
Where:
  proMMP1 initial activators = any of Plasmin, Homologues of PRSS1(24-247), Plasma kallikrein, CMA1, Tryptase, ELANE, CTSG, PRSS2(24-247) (Try4)
  Plasmin = complex of PLG(20-580), PLG(581-810)
  Homologues of PRSS1(24-247) = any of PRSS1(24-247) (Prss2), Prss3l(24-247), Prss1l(24-247), Prss3, Try10(24-247), Try5(24-247), PRSS2(24-247) (Try4), PRSS1(24-247)
  Plasma kallikrein = complex of KLKB1(20-390), KLKB1(391-638)
  Tryptase = complex of 4 Tpsb2
PMID: 3032947, 8027075, 2176865, 66627, 15870107, 6279161, 7826345, 2553780, 10567688, 12731883, 2174435, 197917
Leads to: step 8

Step 8. Autocatalytic activation of MMP1
Equation: MMP1(54-469) (Mmp1b) → MMP1(84-469) (Mmp1b) + MMP1(54-83) (Mmp1b)
Location: extracellular region
Catalysed by: MMP1(54-469) (Mmp1b), serine-type endopeptidase activity (EC 3.4.21.-)
PMID: 2176865
Leads to: step 9

Step 9. Full activation of MMP1
Equation: MMP1(84-469) (Mmp1b) → MMP1(100-469) (Mmp1b)
Location: extracellular region
Catalysed by: MMP2,3,7,10,11, serine-type endopeptidase activity (EC 3.4.21.-)
Where:
  MMP2,3,7,10,11 = any of MMP2(110-660) (Mmp2), Mmp3, MMP7(95-267) (Mmp7), Homologues of MMP10, MMP11
  Homologues of MMP10 = any of MMP10, MMP10 (Mmp3)
PMID: 8340372, 7981201, 7896811, 1660474, 1480033, 2548603, 2169257
Leads to: step 10

Step 10. Initial activation of proMMP2 by MMP1, 7
Equation: MMP2(30-660) (Mmp2) → MMP2(30-66) (Mmp2) + MMP2(67-660) (Mmp2)
Location: extracellular region
Catalysed by: MMP1,7, serine-type endopeptidase activity (EC 3.4.21.-)
Where:
  MMP1,7 = any of MMP1(100-469) (Mmp1b), MMP7(95-267) (Mmp7)
PMID: 7981201, 2269296, 8015608, 8194591, 9119036, 11584019, 8804571, 7559440
Leads to: step 11

Step 11. Autocatalytic activation of proMMP2
Equation: MMP2(67-660) (Mmp2) → MMP2(67-109) (Mmp2) + MMP2(110-660) (Mmp2)
Location: extracellular region
Catalysed by: MMP2(67-660) (Mmp2), serine-type endopeptidase activity (EC 3.4.21.-)
Inhibitors (-): COL18A1(1572-11754) (Col18a1)
PMID: 12690120, 2269296, 7981201, 8314771, 8530478, 8804571

Step 12. Initial activation of proMMP3
Equation: MMP3(18-477) (Mmp3) → MMP3(55-477) (Mmp3) + MMP3(18-54) (Mmp3)
Location: extracellular region
Catalysed by: proMMP3 initial activators, serine-type endopeptidase activity (EC 3.4.21.-)
Where:
  proMMP3 initial activators = any of Homologues of PRSS1(24-247), CTRB1, Plasma kallikrein, Plasmin
  CTRB1 = complex of CTRB1(19-31), CTRB1(167-263), CTRB1(34-164)
PMID: 1783204, 2383557, 7826345, 3058116
Leads to: step 13

Step 13. Autocatalytic activation of MMP3
Equation: MMP3(55-477) (Mmp3) → Mmp3 + MMP3(55-99) (Mmp3)
Location: extracellular region
Catalysed by: MMP3(55-477) (Mmp3), serine-type endopeptidase activity (EC 3.4.21.-)
PMID: 1783204, 2383557
Leads to: step 14

Step 14. Activation of proMMP7 by MMP3
Equation: MMP7(18-267) (Mmp7) → MMP7(95-267) (Mmp7) + MMP7(18-94) (Mmp7)
Location: extracellular region
Catalysed by: MMP3, CTSK, CTSL2, serine-type endopeptidase activity (EC 3.4.21.-)
Where:
  MMP3, CTSK, CTSL2 = any of CTSK, Mmp3
PMID: 7896811

Step 15. Initial activation of proMMP13 by MMP14 (MT1-MMP)
Equation: MMP13(20-471) (Mmp13) → MMP13(55-471) (Mmp13) + MMP13(20-54) (Mmp13)
Location: extracellular region
Catalysed by: MMP14 (16) [plasma membrane], serine-type endopeptidase activity (EC 3.4.21.-)
PMID: 8663255
Leads to: step 22

Step 16. Initial activation of proMMP9 by MMPs
Equation: MMP9(20-707) (Mmp9) → MMP9(60-707) (Mmp9) + MMP9(20-59) (Mmp9)
Location: extracellular region
Catalysed by: MMP1 (2, 3, 7, 10, 13), serine-type endopeptidase activity (EC 3.4.21.-)
Where:
  MMP1 (2, 3, 7, 10, 13) = any of MMP1(100-469) (Mmp1b), MMP2(110-660) (Mmp2), Mmp3, MMP7(95-267) (Mmp7), Homologues of MMP10, MMP13
PMID: 7669817, 7896811, 7780967, 9578462, 1400481, 1371271, 1311314, 9346290, 8195131
Leads to: step 17

Step 17. Activation of MMP9 intermediate form by MMPs
Equation: MMP9(60-707) (Mmp9) → MMP9(107-707) (Mmp9) + MMP9(60-106) (Mmp9)
Location: extracellular region
Catalysed by: MMP1 (2, 3, 7, 10, 13), serine-type endopeptidase activity (EC 3.4.21.-)
PMID: 7780967, 1371271

Step 18. Initial activation of proMMP7 by trypsin
Equation: MMP7(18-267) (Mmp7) → MMP7(18-50) (Mmp7) + MMP7(51-267) (Mmp7)
Location: extracellular region
Catalysed by: MMP7 initial activators, serine-type endopeptidase activity (EC 3.4.21.-)
Where:
  MMP7 initial activators = any of Homologues of PRSS1(24-247), Plasmin, ELANE
PMID: 1390635, 19654318
Leads to: step 19

Step 19. Autocatalytic activation of MMP7
Equation: MMP7(51-267) (Mmp7) → MMP7(95-267) (Mmp7) + MMP7(51-94) (Mmp7)
Location: extracellular region
Catalysed by: MMP7(51-267) (Mmp7), serine-type endopeptidase activity (EC 3.4.21.-)
Activated by: Highly sulphated glycosaminoglycans
Where:
  Highly sulphated glycosaminoglycans = any of CHS, Heparins
  CHS = chondroitin sulfate
PMID: 1390635, 19654318

Step 20. Initial activation of proMMP13 by MMP3
Equation: MMP13(20-471) (Mmp13) → MMP13(20-76) (Mmp13) + MMP13(77-471) (Mmp13)
Location: extracellular region
Catalysed by: MMP3, CTSK, CTSL2, serine-type endopeptidase activity (EC 3.4.21.-)
PMID: 8576151
Leads to: step 22

Step 21. Initial activation of proMMP13 by plasmin and trypsin
Equation: MMP13(20-471) (Mmp13) → MMP13(58-471) (Mmp13) + MMP13(20-57) (Mmp13)
Location: extracellular region
Catalysed by: Trypsin, plasmin, serine-type endopeptidase activity (EC 3.4.21.-)
Where:
  Trypsin, plasmin = any of Homologues of PRSS1(24-247), Plasmin
PMID: 8663255
Leads to: step 22

Step 22. Autocatalytic activation of proMMP13
Equation: MMP13 intermediate forms → MMP13 intermediate form fragments + 3 MMP13
Location: extracellular region
Catalysed by: MMP13 intermediate forms, serine-type endopeptidase activity (EC 3.4.21.-)
Inhibitors (-): COL18A1(1572-11754) (Col18a1)
Where:
  MMP13 intermediate forms = any of MMP13(55-471) (Mmp13), MMP13(58-471) (Mmp13), MMP13(77-471) (Mmp13)
  MMP13 intermediate form fragments = any of MMP13(55-103) (Mmp13), MMP13(58-103) (Mmp13), MMP13(77-103) (Mmp13)
PMID: 12690120, 8576151, 8663255

Step 23. Activation of proMMP10
Equation: Homologues of MMP10(18-476) → Homologues of MMP10
Location: extracellular region
Catalysed by: proMMP10 activators, serine-type endopeptidase activity (EC 3.4.21.-)
Where:
  Homologues of MMP10(18-476) = any of MMP10(18-476) (Mmp10), MMP10(18-476) (Mmp3)
  proMMP10 activators = any of Homologues of PRSS1(24-247), Plasmin, CTRB1

Step 24. Activation of proMMP11 by FURIN
Equation: MMP11(32-488) (Mmp11) [Golgi lumen] → MMP11 [extracellular region]
Catalysed by: FURIN [Golgi membrane], serine-type endopeptidase activity (EC 3.4.21.-)
PMID: 8645182, 7746327

Step 25. proMMP9 binds TIMP1
Equation: TIMP1 + MMP9(20-707) (Mmp9) → proMMP9:TIMP1
Location: extracellular region
Where:
  proMMP9:TIMP1 = complex of TIMP1, MMP9(20-707) (Mmp9)
PMID: 2551898, 1868085

Step 26. Activation of proMMP9 by proteases
Equation: MMP9(20-707) (Mmp9) → MMP9(107-707) (Mmp9) + MMP9(20-106) (Mmp9)
Location: extracellular region
Catalysed by: proMMP9 activating proteases, serine-type endopeptidase activity (EC 3.4.21.-)
Inhibitors (-): COL18A1(1572-11754) (Col18a1)
Where:
  proMMP9 activating proteases = any of PRSS2(24-247) (Try4), Homologues of PRSS1(24-247), CTRB1, CTSG
PMID: 12690120, 8253870, 4216367, 9261109, 2557753, 6263256

Step 27. Activation of proMMP8
Equation: MMP8(21-467) (Mmp8) → MMP8
Location: extracellular region
Catalysed by: proMMP8 initial activators, serine-type endopeptidase activity (EC 3.4.21.-)
Where:
  proMMP8 initial activators = any of ELANE, Trypsin, plasmin, Homologues of PRSS1(24-247)
PMID: 2159879, 2546891

Participating genes (36): Cma1, Col18a1, Ctrb1, Ctsg, Ctsk, Elane, Furin, Klkb1, Mmp10, Mmp11, Mmp13, Mmp14, Mmp15, Mmp16, Mmp17, Mmp1b, Mmp2, Mmp24, Mmp25, Mmp3, Mmp7, Mmp8, Mmp9, Plg, Prss1, Prss1l, Prss2, Prss3, Prss3l, Spock3, Timp1, Timp2, Tpsb2, Try10, Try4, Try5

These steps make up the pathway: Activation of Matrix Metalloproteinases
Reactome R-MMU-1592389; GO: extracellular matrix disassembly (GO:0022617)

Part of: Degradation of the extracellular matrix

PMID: 17562450, 19817485, 19616423, 19800373